# OBART01G25240 targets (part 1 of 8)

Organism: Oryza barthii
Source: PlantRegMap
Method: promoter scan with the factor's binding motif, no further support

Genes with the motif in their promoter (15183):
C20ox2, COQ5, COQ6, EIF6, EPlOBAG00000000002, EPlOBAG00000000010, EPlOBAG00000000015, EPlOBAG00000000039, EPlOBAG00000000047, EPlOBAG00000000051, EPlOBAG00000000053, EPlOBAG00000000070, EPlOBAG00000000076, EPlOBAG00000000077, EPlOBAG00000000078, EPlOBAG00000000086, EPlOBAG00000000088, EPlOBAG00000000093, EPlOBAG00000000095, EPlOBAG00000000097, EPlOBAG00000000119, EPlOBAG00000000139, EPlOBAG00000000173, EPlOBAG00000000205, EPlOBAG00000000206,
EPlOBAG00000000226, EPlOBAG00000000227, EPlOBAG00000000228, EPlOBAG00000000230, EPlOBAG00000000231, EPlOBAG00000000233, EPlOBAG00000000235, EPlOBAG00000000236, EPlOBAG00000000238, EPlOBAG00000000239, EPlOBAG00000000240, EPlOBAG00000000244, EPlOBAG00000000245, EPlOBAG00000000246, EPlOBAG00000000251, EPlOBAG00000000253, EPlOBAG00000000254, EPlOBAG00000000259, EPlOBAG00000000263, EPlOBAG00000000273, EPlOBAG00000000274, EPlOBAG00000000280, EPlOBAG00000000306, EPlOBAG00000000314, EPlOBAG00000000319,
EPlOBAG00000000321, EPlOBAG00000000342, EPlOBAG00000000345, EPlOBAG00000000348, EPlOBAG00000000359, EPlOBAG00000000363, EPlOBAG00000000365, EPlOBAG00000000371, EPlOBAG00000000377, EPlOBAG00000000380, EPlOBAG00000000382, EPlOBAG00000000395, EPlOBAG00000000404, EPlOBAG00000000406, EPlOBAG00000000409, EPlOBAG00000000412, EPlOBAG00000000415, EPlOBAG00000000419, EPlOBAG00000000427, EPlOBAG00000000430, EPlOBAG00000000432, EPlOBAG00000000433, EPlOBAG00000000438, EPlOBAG00000000439, EPlOBAG00000000441,
EPlOBAG00000000445, EPlOBAG00000000448, EPlOBAG00000000455, EPlOBAG00000000465, EPlOBAG00000000470, EPlOBAG00000000473, EPlOBAG00000000483, EPlOBAG00000000492, EPlOBAG00000000494, EPlOBAG00000000495, EPlOBAG00000000496, EPlOBAG00000000498, EPlOBAG00000000504, EPlOBAG00000000507, EPlOBAG00000000508, EPlOBAG00000000512, EPlOBAG00000000526, EPlOBAG00000000568, EPlOBAG00000000582, EPlOBAG00000000593, EPlOBAG00000000595, EPlOBAG00000000612, EPlOBAG00000000613, EPlOBAG00000000615, EPlOBAG00000000653,
EPlOBAG00000000673, EPlOBAG00000000679, EPlOBAG00000000683, EPlOBAG00000000691, EPlOBAG00000000710, EPlOBAG00000000712, EPlOBAG00000000756, EPlOBAG00000000808, EPlOBAG00000000815, EPlOBAG00000000817, EPlOBAG00000000835, EPlOBAG00000000861, EPlOBAG00000001045, EPlOBAG00000001050, EPlOBAG00000001079, EPlOBAG00000001089, EPlOBAG00000001095, EPlOBAG00000001109, EPlOBAG00000001152, EPlOBAG00000001157, EPlOBAG00000001235, EPlOBAG00000001287, EPlOBAG00000001299, EPlOBAG00000001311, EPlOBAG00000001333,
EPlOBAG00000001376, EPlOBAG00000001379, EPlOBAG00000001390, EPlOBAG00000001410, EPlOBAG00000001416, EPlOBAG00000001435, EPlOBAG00000001438, EPlOBAG00000001440, EPlOBAG00000001459, EPlOBAG00000001490, EPlOBAG00000001508, EPlOBAG00000001522, EPlOBAG00000001547, EPlOBAG00000001558, EPlOBAG00000001580, EPlOBAG00000001636, EPlOBAG00000001680, EPlOBAG00000001691, EPlOBAG00000001735, EPlOBAG00000001862, EPlOBAG00000001864, EPlOBAG00000001872, EPlOBAG00000001889, EPlOBAG00000001913, EPlOBAG00000001915,
EPlOBAG00000001917, EPlOBAG00000001946, EPlOBAG00000001949, EPlOBAG00000001950, EPlOBAG00000001953, EPlOBAG00000001957, EPlOBAG00000001958, EPlOBAG00000001959, EPlOBAG00000001989, EPlOBAG00000002012, EPlOBAG00000002087, EPlOBAG00000002090, EPlOBAG00000002092, EPlOBAG00000002113, EPlOBAG00000002147, EPlOBAG00000002152, EPlOBAG00000002171, EPlOBAG00000002178, EPlOBAG00000002187, EPlOBAG00000002193, EPlOBAG00000002194, EPlOBAG00000002196, EPlOBAG00000002198, EPlOBAG00000002199, EPlOBAG00000002210,
EPlOBAG00000002233, EPlOBAG00000002235, EPlOBAG00000002245, EPlOBAG00000002256, EPlOBAG00000002260, EPlOBAG00000002265, EPlOBAG00000002267, EPlOBAG00000002298, EPlOBAG00000002306, EPlOBAG00000002312, EPlOBAG00000002319, EPlOBAG00000002320, EPlOBAG00000002322, EPlOBAG00000002325, EPlOBAG00000002330, EPlOBAG00000002333, EPlOBAG00000002358, EPlOBAG00000002367, EPlOBAG00000002379, EPlOBAG00000002386, EPlOBAG00000002392, EPlOBAG00000002403, EPlOBAG00000002407, EPlOBAG00000002413, EPlOBAG00000002420,
EPlOBAG00000002429, EPlOBAG00000002437, EPlOBAG00000002443, EPlOBAG00000002455, EPlOBAG00000002462, EPlOBAG00000002470, EPlOBAG00000002488, EPlOBAG00000002506, EPlOBAG00000002526, EPlOBAG00000002539, EPlOBAG00000002547, EPlOBAG00000002549, EPlOBAG00000002556, EPlOBAG00000002562, EPlOBAG00000002568, EPlOBAG00000002574, EPlOBAG00000002581, EPlOBAG00000002605, EPlOBAG00000002621, EPlOBAG00000002633, EPlOBAG00000002641, EPlOBAG00000002648, EPlOBAG00000002653, EPlOBAG00000002680, EPlOBAG00000002684,
EPlOBAG00000002709, EPlOBAG00000002720, EPlOBAG00000002740, EPlOBAG00000002743, EPlOBAG00000002759, EPlOBAG00000002764, EPlOBAG00000002784, EPlOBAG00000002787, EPlOBAG00000002796, EPlOBAG00000002802, EPlOBAG00000002805, EPlOBAG00000002811, EPlOBAG00000002812, GCP1, LIP1P, LSM4, LSM5, LSM8, MCM7, MED10, MED11, MED18, MED20, MED4, MED6,
MENG, MLO, MOCS3, NBP35, OBART01G00020, OBART01G00030, OBART01G00070, OBART01G00110, OBART01G00120, OBART01G00150, OBART01G00160, OBART01G00220, OBART01G00250, OBART01G00310, OBART01G00320, OBART01G00370, OBART01G00380, OBART01G00430, OBART01G00460, OBART01G00470, OBART01G00510, OBART01G00520, OBART01G00530, OBART01G00570, OBART01G00580,
OBART01G00590, OBART01G00610, OBART01G00640, OBART01G00670, OBART01G00680, OBART01G00730, OBART01G00770, OBART01G00800, OBART01G00810, OBART01G00830, OBART01G00880, OBART01G00890, OBART01G00910, OBART01G00920, OBART01G00940, OBART01G00950, OBART01G00970, OBART01G00980, OBART01G01070, OBART01G01160, OBART01G01180, OBART01G01190, OBART01G01230, OBART01G01240, OBART01G01260,
OBART01G01280, OBART01G01290, OBART01G01310, OBART01G01340, OBART01G01350, OBART01G01370, OBART01G01390, OBART01G01400, OBART01G01430, OBART01G01460, OBART01G01470, OBART01G01480, OBART01G01500, OBART01G01510, OBART01G01530, OBART01G01550, OBART01G01560, OBART01G01580, OBART01G01610, OBART01G01650, OBART01G01660, OBART01G01690, OBART01G01710, OBART01G01760, OBART01G01770,
OBART01G01790, OBART01G01800, OBART01G01810, OBART01G01820, OBART01G01850, OBART01G01870, OBART01G01900, OBART01G01950, OBART01G01960, OBART01G01970, OBART01G02000, OBART01G02010, OBART01G02020, OBART01G02030, OBART01G02160, OBART01G02170, OBART01G02230, OBART01G02260, OBART01G02310, OBART01G02360, OBART01G02400, OBART01G02440, OBART01G02460, OBART01G02500, OBART01G02540,
OBART01G02550, OBART01G02580, OBART01G02590, OBART01G02610, OBART01G02620, OBART01G02640, OBART01G02650, OBART01G02680, OBART01G02690, OBART01G02700, OBART01G02760, OBART01G02770, OBART01G02780, OBART01G02790, OBART01G02800, OBART01G02810, OBART01G02840, OBART01G02870, OBART01G02910, OBART01G02930, OBART01G02940, OBART01G02970, OBART01G02990, OBART01G03000, OBART01G03010,
OBART01G03060, OBART01G03070, OBART01G03080, OBART01G03090, OBART01G03100, OBART01G03120, OBART01G03140, OBART01G03150, OBART01G03170, OBART01G03180, OBART01G03190, OBART01G03330, OBART01G03350, OBART01G03370, OBART01G03380, OBART01G03400, OBART01G03430, OBART01G03450, OBART01G03460, OBART01G03480, OBART01G03510, OBART01G03520, OBART01G03560, OBART01G03570, OBART01G03580,
OBART01G03640, OBART01G03650, OBART01G03670, OBART01G03690, OBART01G03710, OBART01G03720, OBART01G03730, OBART01G03740, OBART01G03760, OBART01G03770, OBART01G03780, OBART01G03790, OBART01G03810, OBART01G03820, OBART01G03840, OBART01G03870, OBART01G03880, OBART01G03890, OBART01G03940, OBART01G03960, OBART01G03970, OBART01G04040, OBART01G04080, OBART01G04100, OBART01G04110,
OBART01G04130, OBART01G04140, OBART01G04150, OBART01G04160, OBART01G04170, OBART01G04200, OBART01G04210, OBART01G04270, OBART01G04290, OBART01G04330, OBART01G04350, OBART01G04400, OBART01G04410, OBART01G04440, OBART01G04470, OBART01G04480, OBART01G04500, OBART01G04510, OBART01G04540, OBART01G04550, OBART01G04580, OBART01G04590, OBART01G04610, OBART01G04620, OBART01G04630,
OBART01G04640, OBART01G04680, OBART01G04690, OBART01G04720, OBART01G04750, OBART01G04760, OBART01G04780, OBART01G04790, OBART01G04800, OBART01G04810, OBART01G04850, OBART01G04860, OBART01G04870, OBART01G04900, OBART01G04920, OBART01G04960, OBART01G04970, OBART01G05000, OBART01G05040, OBART01G05050, OBART01G05070, OBART01G05080, OBART01G05100, OBART01G05140, OBART01G05160,
OBART01G05190, OBART01G05200, OBART01G05210, OBART01G05220, OBART01G05230, OBART01G05250, OBART01G05270, OBART01G05280, OBART01G05290, OBART01G05300, OBART01G05340, OBART01G05350, OBART01G05370, OBART01G05430, OBART01G05460, OBART01G05470, OBART01G05490, OBART01G05500, OBART01G05510, OBART01G05520, OBART01G05530, OBART01G05540, OBART01G05550, OBART01G05580, OBART01G05590,
OBART01G05610, OBART01G05620, OBART01G05650, OBART01G05670, OBART01G05680, OBART01G05690, OBART01G05700, OBART01G05710, OBART01G05730, OBART01G05740, OBART01G05750, OBART01G05780, OBART01G05810, OBART01G05820, OBART01G05830, OBART01G05890, OBART01G05900, OBART01G05910, OBART01G05920, OBART01G05940, OBART01G05980, OBART01G06000, OBART01G06040, OBART01G06060, OBART01G06080,
OBART01G06090, OBART01G06100, OBART01G06120, OBART01G06140, OBART01G06180, OBART01G06190, OBART01G06200, OBART01G06220, OBART01G06230, OBART01G06260, OBART01G06270, OBART01G06280, OBART01G06300, OBART01G06320, OBART01G06330, OBART01G06350, OBART01G06360, OBART01G06370, OBART01G06380, OBART01G06390, OBART01G06400, OBART01G06410, OBART01G06420, OBART01G06460, OBART01G06490,
OBART01G06500, OBART01G06510, OBART01G06520, OBART01G06540, OBART01G06580, OBART01G06600, OBART01G06610, OBART01G06630, OBART01G06690, OBART01G06700, OBART01G06710, OBART01G06720, OBART01G06730, OBART01G06780, OBART01G06820, OBART01G06840, OBART01G06880, OBART01G06930, OBART01G06950, OBART01G06980, OBART01G06990, OBART01G07000, OBART01G07040, OBART01G07050, OBART01G07100,
OBART01G07110, OBART01G07120, OBART01G07130, OBART01G07140, OBART01G07220, OBART01G07270, OBART01G07360, OBART01G07430, OBART01G07440, OBART01G07450, OBART01G07480, OBART01G07510, OBART01G07550, OBART01G07600, OBART01G07610, OBART01G07660, OBART01G07760, OBART01G07770, OBART01G07780, OBART01G07800, OBART01G07810, OBART01G07820, OBART01G07840, OBART01G07850, OBART01G07870,
OBART01G07900, OBART01G07910, OBART01G07940, OBART01G08000, OBART01G08020, OBART01G08050, OBART01G08070, OBART01G08080, OBART01G08110, OBART01G08120, OBART01G08130, OBART01G08140, OBART01G08150, OBART01G08160, OBART01G08170, OBART01G08180, OBART01G08190, OBART01G08230, OBART01G08250, OBART01G08260, OBART01G08320, OBART01G08340, OBART01G08360, OBART01G08370, OBART01G08410,
OBART01G08430, OBART01G08440, OBART01G08450, OBART01G08460, OBART01G08480, OBART01G08510, OBART01G08560, OBART01G08580, OBART01G08620, OBART01G08630, OBART01G08660, OBART01G08700, OBART01G08740, OBART01G08760, OBART01G08790, OBART01G08810, OBART01G08820, OBART01G08830, OBART01G08840, OBART01G08850, OBART01G08870, OBART01G08880, OBART01G08900, OBART01G08910, OBART01G08940,
OBART01G08950, OBART01G08960, OBART01G08980, OBART01G09010, OBART01G09020, OBART01G09030, OBART01G09040, OBART01G09050, OBART01G09060, OBART01G09120, OBART01G09130, OBART01G09140, OBART01G09160, OBART01G09170, OBART01G09180, OBART01G09200, OBART01G09220, OBART01G09230, OBART01G09240, OBART01G09250, OBART01G09280, OBART01G09290, OBART01G09310, OBART01G09340, OBART01G09420,
OBART01G09460, OBART01G09480, OBART01G09490, OBART01G09520, OBART01G09530, OBART01G09540, OBART01G09560, OBART01G09570, OBART01G09580, OBART01G09610, OBART01G09620, OBART01G09640, OBART01G09650, OBART01G09690, OBART01G09710, OBART01G09740, OBART01G09750, OBART01G09770, OBART01G09780, OBART01G09790, OBART01G09820, OBART01G09840, OBART01G09850, OBART01G09870, OBART01G09890,
OBART01G09910, OBART01G09920, OBART01G09930, OBART01G09940, OBART01G09950, OBART01G09990, OBART01G10000, OBART01G10010, OBART01G10020, OBART01G10030, OBART01G10040, OBART01G10070, OBART01G10100, OBART01G10110, OBART01G10150, OBART01G10170, OBART01G10180, OBART01G10190, OBART01G10200, OBART01G10260, OBART01G10270, OBART01G10280, OBART01G10290, OBART01G10300, OBART01G10320,
OBART01G10330, OBART01G10380, OBART01G10430, OBART01G10440, OBART01G10450, OBART01G10460, OBART01G10480, OBART01G10490, OBART01G10510, OBART01G10540, OBART01G10550, OBART01G10570, OBART01G10590, OBART01G10630, OBART01G10640, OBART01G10650, OBART01G10660, OBART01G10740, OBART01G10760, OBART01G10770, OBART01G10840, OBART01G10850, OBART01G10860, OBART01G10870, OBART01G10880,
OBART01G10890, OBART01G10900, OBART01G10910, OBART01G10930, OBART01G10950, OBART01G10960, OBART01G11000, OBART01G11030, OBART01G11060, OBART01G11070, OBART01G11080, OBART01G11090, OBART01G11110, OBART01G11130, OBART01G11140, OBART01G11150, OBART01G11160, OBART01G11190, OBART01G11260, OBART01G11280, OBART01G11330, OBART01G11340, OBART01G11350, OBART01G11370, OBART01G11380,
OBART01G11390, OBART01G11440, OBART01G11460, OBART01G11470, OBART01G11480, OBART01G11530, OBART01G11550, OBART01G11560, OBART01G11580, OBART01G11590, OBART01G11610, OBART01G11620, OBART01G11650, OBART01G11690, OBART01G11720, OBART01G11760, OBART01G11810, OBART01G11820, OBART01G11840, OBART01G11860, OBART01G11880, OBART01G11890, OBART01G11900, OBART01G11920, OBART01G11930,
OBART01G11950, OBART01G11970, OBART01G12020, OBART01G12030, OBART01G12070, OBART01G12090, OBART01G12100, OBART01G12130, OBART01G12140, OBART01G12150, OBART01G12160, OBART01G12180, OBART01G12190, OBART01G12200, OBART01G12250, OBART01G12270, OBART01G12290, OBART01G12300, OBART01G12360, OBART01G12380, OBART01G12390, OBART01G12410, OBART01G12420, OBART01G12450, OBART01G12460,
OBART01G12480, OBART01G12490, OBART01G12500, OBART01G12510, OBART01G12600, OBART01G12610, OBART01G12670, OBART01G12710, OBART01G12730, OBART01G12770, OBART01G12840, OBART01G12850, OBART01G12870, OBART01G12890, OBART01G12900, OBART01G12930, OBART01G13000, OBART01G13010, OBART01G13040, OBART01G13050, OBART01G13090, OBART01G13110, OBART01G13150, OBART01G13200, OBART01G13210,
OBART01G13240, OBART01G13250, OBART01G13270, OBART01G13280, OBART01G13350, OBART01G13360, OBART01G13400, OBART01G13420, OBART01G13450, OBART01G13470, OBART01G13480, OBART01G13500, OBART01G13570, OBART01G13590, OBART01G13600, OBART01G13660, OBART01G13720, OBART01G13730, OBART01G13750, OBART01G13760, OBART01G13800, OBART01G13810, OBART01G13820, OBART01G13840, OBART01G13850,
OBART01G13860, OBART01G13870, OBART01G13890, OBART01G13900, OBART01G13910, OBART01G13920, OBART01G13930, OBART01G13950, OBART01G14010, OBART01G14070, OBART01G14080, OBART01G14120, OBART01G14170, OBART01G14180, OBART01G14190, OBART01G14210, OBART01G14230, OBART01G14250, OBART01G14280, OBART01G14300, OBART01G14310, OBART01G14320, OBART01G14340, OBART01G14450, OBART01G14470,
OBART01G14480, OBART01G14490, OBART01G14530, OBART01G14560, OBART01G14570, OBART01G14620, OBART01G14670, OBART01G14700, OBART01G14890, OBART01G14900, OBART01G14930, OBART01G14950, OBART01G14990, OBART01G15000, OBART01G15020, OBART01G15030, OBART01G15080, OBART01G15110, OBART01G15150, OBART01G15160, OBART01G15180, OBART01G15200, OBART01G15210, OBART01G15300, OBART01G15320,
OBART01G15330, OBART01G15340, OBART01G15350, OBART01G15360, OBART01G15380, OBART01G15420, OBART01G15430, OBART01G15450, OBART01G15480, OBART01G15490, OBART01G15500, OBART01G15540, OBART01G15550, OBART01G15560, OBART01G15580, OBART01G15730, OBART01G15740, OBART01G15840, OBART01G15910, OBART01G15920, OBART01G15940, OBART01G15960, OBART01G15970, OBART01G15980, OBART01G15990,
OBART01G16000, OBART01G16010, OBART01G16040, OBART01G16050, OBART01G16070, OBART01G16120, OBART01G16140, OBART01G16210, OBART01G16220, OBART01G16230, OBART01G16240, OBART01G16260, OBART01G16290, OBART01G16320, OBART01G16330, OBART01G16340, OBART01G16400, OBART01G16430, OBART01G16460, OBART01G16540, OBART01G16600, OBART01G16610, OBART01G16630, OBART01G16700, OBART01G16720,
OBART01G16760, OBART01G16800, OBART01G16820, OBART01G16860, OBART01G16880, OBART01G16910, OBART01G16930, OBART01G16940, OBART01G17000, OBART01G17020, OBART01G17040, OBART01G17060, OBART01G17080, OBART01G17110, OBART01G17130, OBART01G17140, OBART01G17170, OBART01G17180, OBART01G17210, OBART01G17220, OBART01G17230, OBART01G17250, OBART01G17340, OBART01G17350, OBART01G17370,
OBART01G17410, OBART01G17430, OBART01G17450, OBART01G17460, OBART01G17520, OBART01G17550, OBART01G17610, OBART01G17650, OBART01G17670, OBART01G17690, OBART01G17700, OBART01G17710, OBART01G17830, OBART01G17840, OBART01G17870, OBART01G17880, OBART01G17900, OBART01G17910, OBART01G17920, OBART01G17930, OBART01G17940, OBART01G17950, OBART01G18030, OBART01G18060, OBART01G18070,
OBART01G18120, OBART01G18140, OBART01G18170, OBART01G18210, OBART01G18270, OBART01G18280, OBART01G18320, OBART01G18430, OBART01G18460, OBART01G18480, OBART01G18540, OBART01G18620, OBART01G18640, OBART01G18660, OBART01G18710, OBART01G18720, OBART01G18750, OBART01G18770, OBART01G18780, OBART01G18790, OBART01G18810, OBART01G18820, OBART01G18830, OBART01G18900, OBART01G18910,
OBART01G18920, OBART01G18940, OBART01G18960, OBART01G18980, OBART01G19000, OBART01G19030, OBART01G19040, OBART01G19070, OBART01G19080, OBART01G19090, OBART01G19100, OBART01G19130, OBART01G19140, OBART01G19170, OBART01G19210, OBART01G19220, OBART01G19230, OBART01G19250, OBART01G19260, OBART01G19290, OBART01G19300, OBART01G19330, OBART01G19360, OBART01G19420, OBART01G19440,
OBART01G19460, OBART01G19480, OBART01G19500, OBART01G19510, OBART01G19520, OBART01G19540, OBART01G19550, OBART01G19560, OBART01G19570, OBART01G19590, OBART01G19610, OBART01G19640, OBART01G19650, OBART01G19660, OBART01G19730, OBART01G19750, OBART01G19780, OBART01G19790, OBART01G19810, OBART01G19830, OBART01G19870, OBART01G19880, OBART01G19910, OBART01G19980, OBART01G20010,
OBART01G20080, OBART01G20090, OBART01G20100, OBART01G20120, OBART01G20140, OBART01G20160, OBART01G20170, OBART01G20230, OBART01G20260, OBART01G20280, OBART01G20290, OBART01G20330, OBART01G20390, OBART01G20480, OBART01G20520, OBART01G20570, OBART01G20590, OBART01G20610, OBART01G20620, OBART01G20650, OBART01G20660, OBART01G20710, OBART01G20720, OBART01G20770, OBART01G20790,
OBART01G20820, OBART01G20870, OBART01G20930, OBART01G20950, OBART01G20960, OBART01G21000, OBART01G21010, OBART01G21060, OBART01G21070, OBART01G21090, OBART01G21100, OBART01G21110, OBART01G21120, OBART01G21130, OBART01G21140, OBART01G21160, OBART01G21170, OBART01G21200, OBART01G21230, OBART01G21240, OBART01G21300, OBART01G21310, OBART01G21330, OBART01G21350, OBART01G21370,
OBART01G21400, OBART01G21410, OBART01G21430, OBART01G21440, OBART01G21450, OBART01G21470, OBART01G21540, OBART01G21570, OBART01G21620, OBART01G21640, OBART01G21660, OBART01G21700, OBART01G21710, OBART01G21730, OBART01G21760, OBART01G21820, OBART01G21830, OBART01G21870, OBART01G21900, OBART01G21910, OBART01G21920, OBART01G21940, OBART01G21970, OBART01G21980, OBART01G21990,
OBART01G22010, OBART01G22020, OBART01G22110, OBART01G22120, OBART01G22130, OBART01G22150, OBART01G22190, OBART01G22220, OBART01G22230, OBART01G22280, OBART01G22290, OBART01G22310, OBART01G22330, OBART01G22360, OBART01G22380, OBART01G22390, OBART01G22410, OBART01G22420, OBART01G22430, OBART01G22440, OBART01G22480, OBART01G22500, OBART01G22530, OBART01G22550, OBART01G22600,
OBART01G22610, OBART01G22620, OBART01G22630, OBART01G22670, OBART01G22700, OBART01G22710, OBART01G22720, OBART01G22730, OBART01G22740, OBART01G22750, OBART01G22770, OBART01G22780, OBART01G22790, OBART01G22810, OBART01G22830, OBART01G22840, OBART01G22860, OBART01G22880, OBART01G22920, OBART01G22960, OBART01G23000, OBART01G23010, OBART01G23020, OBART01G23050, OBART01G23060,
OBART01G23110, OBART01G23130, OBART01G23150, OBART01G23170, OBART01G23180, OBART01G23210, OBART01G23230, OBART01G23240, OBART01G23260, OBART01G23270, OBART01G23300, OBART01G23330, OBART01G23340, OBART01G23350, OBART01G23360, OBART01G23370, OBART01G23400, OBART01G23450, OBART01G23460, OBART01G23490, OBART01G23510, OBART01G23520, OBART01G23560, OBART01G23610, OBART01G23630,
OBART01G23650, OBART01G23670, OBART01G23680, OBART01G23690, OBART01G23720, OBART01G23730, OBART01G23760, OBART01G23770, OBART01G23790, OBART01G23800, OBART01G23810, OBART01G23860, OBART01G23890, OBART01G23900, OBART01G23940, OBART01G24000, OBART01G24010, OBART01G24080, OBART01G24100, OBART01G24130, OBART01G24150, OBART01G24160, OBART01G24210, OBART01G24250, OBART01G24260,
OBART01G24280, OBART01G24310, OBART01G24340, OBART01G24350, OBART01G24380, OBART01G24390, OBART01G24420, OBART01G24480, OBART01G24510, OBART01G24530, OBART01G24550, OBART01G24570, OBART01G24600, OBART01G24650, OBART01G24660, OBART01G24670, OBART01G24690, OBART01G24710, OBART01G24730, OBART01G24740, OBART01G24810, OBART01G24860, OBART01G24900, OBART01G24910, OBART01G24920,
OBART01G24930, OBART01G24990, OBART01G25010, OBART01G25030, OBART01G25040, OBART01G25050, OBART01G25060, OBART01G25070, OBART01G25090, OBART01G25100, OBART01G25110, OBART01G25160, OBART01G25170, OBART01G25190, OBART01G25200, OBART01G25250, OBART01G25270, OBART01G25290, OBART01G25330, OBART01G25340, OBART01G25380, OBART01G25410, OBART01G25420, OBART01G25430, OBART01G25460,
OBART01G25470, OBART01G25490, OBART01G25500, OBART01G25510, OBART01G25550, OBART01G25570, OBART01G25620, OBART01G25650, OBART01G25700, OBART01G25710, OBART01G25720, OBART01G25760, OBART01G25770, OBART01G25780, OBART01G25800, OBART01G25850, OBART01G25890, OBART01G25900, OBART01G25910, OBART01G25970, OBART01G26000, OBART01G26010, OBART01G26040, OBART01G26060, OBART01G26070,
OBART01G26080, OBART01G26090, OBART01G26140, OBART01G26150, OBART01G26160, OBART01G26180, OBART01G26230, OBART01G26260, OBART01G26270, OBART01G26290, OBART01G26300, OBART01G26320, OBART01G26370, OBART01G26410, OBART01G26440, OBART01G26500, OBART01G26520, OBART01G26550, OBART01G26560, OBART01G26580, OBART01G26590, OBART01G26600, OBART01G26620, OBART01G26650, OBART01G26690,
OBART01G26710, OBART01G26740, OBART01G26820, OBART01G26830, OBART01G26840, OBART01G26860, OBART01G26910, OBART01G26940, OBART01G26950, OBART01G26990, OBART01G27010, OBART01G27050, OBART01G27070, OBART01G27080, OBART01G27100, OBART01G27110, OBART01G27170, OBART01G27200, OBART01G27220, OBART01G27230, OBART01G27270, OBART01G27300, OBART01G27310, OBART01G27320, OBART01G27340,
OBART01G27360, OBART01G27390, OBART01G27400, OBART01G27430, OBART01G27450, OBART01G27500, OBART01G27530, OBART01G27540, OBART01G27560, OBART01G27640, OBART01G27680, OBART01G27690, OBART01G27820, OBART01G27840, OBART01G27920, OBART01G27940, OBART01G27950, OBART01G27960, OBART01G27970, OBART01G28030, OBART01G28050, OBART01G28070, OBART01G28080, OBART01G28120, OBART01G28150,
OBART01G28210, OBART01G28220, OBART01G28250, OBART01G28270, OBART01G28280, OBART01G28290, OBART01G28300, OBART01G28320, OBART01G28330, OBART01G28350, OBART01G28370, OBART01G28430, OBART01G28450, OBART01G28470, OBART01G28550, OBART01G28560, OBART01G28620, OBART01G28670, OBART01G28700, OBART01G28750, OBART01G28780, OBART01G28810, OBART01G28860, OBART01G28900, OBART01G28950,
OBART01G28960, OBART01G29020, OBART01G29030, OBART01G29060, OBART01G29070, OBART01G29090, OBART01G29110, OBART01G29130, OBART01G29150, OBART01G29160, OBART01G29190, OBART01G29230, OBART01G29240, OBART01G29250, OBART01G29260, OBART01G29270, OBART01G29280, OBART01G29290, OBART01G29300, OBART01G29330, OBART01G29340, OBART01G29380, OBART01G29410, OBART01G29420, OBART01G29450,
OBART01G29460, OBART01G29510, OBART01G29530, OBART01G29540, OBART01G29600, OBART01G29610, OBART01G29690, OBART01G29710, OBART01G29720, OBART01G29730, OBART01G29750, OBART01G29760, OBART01G29790, OBART01G29810, OBART01G29820, OBART01G29850, OBART01G29860, OBART01G29870, OBART01G29900, OBART01G29920, OBART01G29930, OBART01G29940, OBART01G29950, OBART01G29970, OBART01G29990,
OBART01G30000, OBART01G30010, OBART01G30050, OBART01G30060, OBART01G30110, OBART01G30140, OBART01G30220, OBART01G30240, OBART01G30250, OBART01G30260, OBART01G30270, OBART01G30340, OBART01G30360, OBART01G30400, OBART01G30420, OBART01G30430, OBART01G30490, OBART01G30500, OBART01G30560, OBART01G30590, OBART01G30650, OBART01G30660, OBART01G30680, OBART01G30690, OBART01G30700,
OBART01G30710, OBART01G30780, OBART01G30790, OBART01G30850, OBART01G30870, OBART01G30890, OBART01G30940, OBART01G30950, OBART01G30960, OBART01G30970, OBART01G30980, OBART01G30990, OBART01G31010, OBART01G31020, OBART01G31030, OBART01G31040, OBART01G31050, OBART01G31060, OBART01G31070, OBART01G31080, OBART01G31090, OBART01G31110, OBART01G31120, OBART01G31130, OBART01G31150,
OBART01G31160, OBART01G31180, OBART01G31190, OBART01G31210, OBART01G31230, OBART01G31270, OBART01G31290, OBART01G31320, OBART01G31330, OBART01G31340, OBART01G31390, OBART01G31420, OBART01G31430, OBART01G31440, OBART01G31450, OBART01G31460, OBART01G31530, OBART01G31550, OBART01G31570, OBART01G31580, OBART01G31590, OBART01G31610, OBART01G31660, OBART01G31670, OBART01G31680,
OBART01G31780, OBART01G31830, OBART01G31840, OBART01G31850, OBART01G31880, OBART01G31890, OBART01G31900, OBART01G31910, OBART01G31930, OBART01G31990, OBART01G32000, OBART01G32020, OBART01G32040, OBART01G32060, OBART01G32070, OBART01G32080, OBART01G32090, OBART01G32100, OBART01G32120, OBART01G32130, OBART01G32190, OBART01G32200, OBART01G32210, OBART01G32220, OBART01G32250,
OBART01G32270, OBART01G32290, OBART01G32300, OBART01G32310, OBART01G32330, OBART01G32340, OBART01G32430, OBART01G32460, OBART01G32470, OBART01G32490, OBART01G32510, OBART01G32540, OBART01G32560, OBART01G32590, OBART01G32660, OBART01G32670, OBART01G32680, OBART01G32710, OBART01G32720, OBART01G32730, OBART01G32740, OBART01G32770, OBART01G32820, OBART01G32830, OBART01G32840,
OBART01G32890, OBART01G32900, OBART01G32930, OBART01G32960, OBART01G32970, OBART01G32980, OBART01G33000, OBART01G33070, OBART01G33100, OBART01G33150, OBART01G33160, OBART01G33190, OBART01G33210, OBART01G33250, OBART01G33290, OBART01G33320, OBART01G33330, OBART01G33360, OBART01G33380, OBART01G33400, OBART01G33410, OBART01G33430, OBART01G33470, OBART01G33490, OBART01G33610,
OBART01G33660, OBART01G33680, OBART01G33690, OBART01G33700, OBART01G33730, OBART01G33760, OBART01G33780, OBART01G33860, OBART01G33870, OBART01G33910, OBART01G33920, OBART01G33940, OBART01G33950, OBART01G33980, OBART01G34030, OBART01G34070, OBART01G34110, OBART01G34120, OBART01G34130, OBART01G34140, OBART01G34180, OBART01G34190, OBART01G34200, OBART01G34270, OBART01G34280,
OBART01G34290, OBART01G34300, OBART01G34310, OBART01G34340, OBART01G34350, OBART01G34370, OBART01G34380, OBART01G34390, OBART01G34420, OBART01G34430, OBART01G34470, OBART01G34500, OBART01G34510, OBART01G34530, OBART01G34540, OBART01G34550, OBART01G34560, OBART01G34570, OBART01G34590, OBART01G34620, OBART01G34640, OBART01G34680, OBART01G34710, OBART01G34760, OBART01G34770,
OBART01G34800, OBART01G34870, OBART01G34920, OBART01G34940, OBART01G34950, OBART01G34960, OBART01G34970, OBART01G34990, OBART01G35000, OBART01G35010, OBART01G35100, OBART01G35110, OBART01G35120, OBART01G35150, OBART01G35180, OBART01G35190, OBART01G35250, OBART01G35270, OBART01G35290, OBART01G35340, OBART01G35360, OBART01G35370, OBART01G35400, OBART01G35410, OBART01G35420,
OBART01G35430, OBART01G35470, OBART01G35480, OBART01G35490, OBART01G35530, OBART01G35570, OBART01G35590, OBART01G35620, OBART01G35650, OBART01G35700, OBART01G35770, OBART01G35790, OBART01G35820, OBART01G35830, OBART01G35840, OBART01G35870, OBART01G35880, OBART01G35900, OBART01G35910, OBART01G35930, OBART01G35950, OBART01G35960, OBART01G35980, OBART01G35990, OBART01G36010,
OBART01G36020, OBART01G36070, OBART01G36080, OBART01G36120, OBART01G36150, OBART01G36160, OBART01G36190, OBART01G36280, OBART01G36290, OBART01G36300, OBART01G36310, OBART01G36340, OBART01G36350, OBART01G36390, OBART01G36410, OBART01G36440, OBART01G36450, OBART01G36460, OBART01G36490, OBART01G36510, OBART01G36530, OBART01G36570, OBART01G36610, OBART01G36620, OBART01G36650,
OBART01G36670, OBART01G36700, OBART01G36720, OBART01G36730, OBART01G36880, OBART01G36890, OBART01G36900, OBART01G36920, OBART01G36940, OBART01G36950, OBART01G36960, OBART01G36980, OBART01G37000, OBART01G37010, OBART01G37020, OBART01G37030, OBART01G37040, OBART01G37060, OBART01G37080, OBART01G37140, OBART01G37150, OBART01G37160, OBART01G37190, OBART01G37200, OBART01G37230,
OBART01G37240, OBART01G37250, OBART01G37270, OBART01G37300, OBART01G37330, OBART01G37340, OBART01G37380, OBART01G37390, OBART01G37430, OBART01G37450, OBART01G37500, OBART01G37510, OBART01G37520, OBART01G37540, OBART01G37640, OBART01G37730, OBART01G37840, OBART01G37900, OBART01G37930, OBART01G37940, OBART01G37950, OBART01G37960, OBART01G37990, OBART01G38060, OBART01G38080,
OBART01G38090, OBART01G38120, OBART01G38130, OBART01G38140, OBART01G38170, OBART01G38180, OBART01G38210, OBART01G38220, OBART01G38230, OBART01G38250, OBART01G38300, OBART01G38410, OBART01G38430, OBART01G38460, OBART01G38490, OBART01G38580, OBART01G38590, OBART01G38600, OBART01G38610, OBART01G38650, OBART01G38660, OBART01G38670, OBART01G38680, OBART01G38700, OBART01G38740
